Lipoprotein biosynthesis (N-acyl transfer) in Vibrio gigantis

Class: Protein modification. Proteins placed by automatic annotation (unreviewed entries).

Member: apolipoprotein N-acyltransferase (EC 2.3.1.269). Genes: lnt (F4W18_25450, A0A5M9N221)
  N-terminal S-1,2-diacyl-sn-glyceryl-L-cysteinyl-[lipoprotein] + a glycerophospholipid = N-acyl-S-1,2-diacyl-sn-glyceryl-L-cysteinyl-[lipoprotein] + a 2-acyl-sn-glycero-3-phospholipid + H(+) [RHEA:48228]
